MapMan bin: Vesicle trafficking > post-Golgi trafficking
Species: Punica granatum
Database: MapMan bin assignment (PLAZA 5.0)
Identifier: 22.3
Parent bin: Vesicle trafficking
Child terms with annotated genes: Vesicle trafficking > post-Golgi trafficking > clathrin coated vesicle (CCV) machinery (52); Vesicle trafficking > post-Golgi trafficking > coat protein recruiting (27); Vesicle trafficking > post-Golgi trafficking > vacuolar protein sorting (9); Vesicle trafficking > post-Golgi trafficking > vesicle tethering (112); Vesicle trafficking > post-Golgi trafficking > target membrane fusion (64)

Vesicle trafficking > post-Golgi trafficking > clathrin coated vesicle (CCV) machinery (52):
PGR031G1573, PGR031G2530, PGR031G2573, PGR031G2913, PGR031G2994, PGR031G3342, PGR031G3479, PGR031G3817, PGR042G0046, PGR042G0297, PGR042G0765, PGR042G0790, PGR042G2901, PGR042G3172, PGR044G0175, PGR044G0232, PGR044G0748, PGR044G1332, PGR044G1924, PGR044G2258, PGR044G2384, PGR044G2694, PGR083G0061, PGR083G0293, PGR083G0357,
PGR083G0483, PGR083G1188, PGR083G1237, PGR083G2080, PGR083G2524, PGR102G0361, PGR102G1239, PGR102G1287, PGR102G1422, PGR102G1494, PGR102G1782, PGR102G1850, PGR102G3254, PGR102G3328, PGR119G0756, PGR119G0792, PGR119G0887, PGR119G1381, PGR119G1498, PGR119G1873, PGR142G0222, PGR142G0605, PGR142G0664, PGR142G1255, PGR142G1938,
PGR142G3743, PGR142G4081

Vesicle trafficking > post-Golgi trafficking > coat protein recruiting (27):
PGR004G0741, PGR004G1729, PGR031G1083, PGR031G2893, PGR031G3759, PGR042G1274, PGR042G1489, PGR044G0616, PGR083G0296, PGR083G0315, PGR083G1385, PGR083G2059, PGR083G2495, PGR102G0741, PGR102G0887, PGR102G2127, PGR102G2929, PGR102G3236, PGR119G0637, PGR119G0784, PGR119G1475, PGR142G0718, PGR142G1496, PGR142G2142, PGR142G3036,
PGR142G3048, PGR142G3190

Vesicle trafficking > post-Golgi trafficking > vacuolar protein sorting (9):
- PGR119G0731
- PGR083G0832
- PGR004G0599
- PGR031G3158
- PGR042G2494
- PGR042G3070
- PGR042G3630
- PGR042G0216
- PGR102G1383

Vesicle trafficking > post-Golgi trafficking > vesicle tethering (112):
PGR102G0139, PGR102G1144, PGR004G1897, PGR004G2579, PGR014G0004, PGR142G4318, PGR102G2394, PGR102G2139, PGR102G0956, PGR004G2788, PGR031G2135, PGR042G1832, PGR083G2205, PGR042G1364, PGR083G2515, PGR042G2211, PGR142G3732, PGR102G0995, PGR004G0652, PGR102G1149, PGR142G0746, PGR083G2322, PGR083G1975, PGR102G1641, PGR142G1990,
PGR119G0168, PGR142G4374, PGR042G1526, PGR031G1280, PGR119G2139, PGR142G0410, PGR102G1741, PGR119G2069, PGR142G3144, PGR083G0729, PGR119G0281, PGR102G1020, PGR142G4087, PGR042G0278, PGR142G2990, PGR083G0946, PGR031G0813, PGR044G0530, PGR004G1106, PGR004G1053, PGR102G0426, PGR142G3626, PGR102G2330, PGR042G2411, PGR004G2411,
PGR142G2827, PGR031G2045, PGR004G2361, PGR102G0239, PGR102G3072, PGR042G0612, PGR042G2164, PGR042G1304, PGR142G2796, PGR044G0368, PGR042G0445, PGR042G3497, PGR102G1414, PGR083G0487, PGR004G2892, PGR083G2412, PGR083G1120, PGR042G0318, PGR031G1470, PGR031G0726, PGR031G1055, PGR031G0615, PGR083G1705, PGR142G2847, PGR083G0937,
PGR142G1397, PGR102G1288, PGR042G2316, PGR004G0435, PGR004G2040, PGR031G1256, PGR031G3955, PGR102G3298, PGR102G3021, PGR044G0386, PGR142G3519, PGR042G1797, PGR044G1774, PGR042G3742, PGR044G1503, PGR004G0404, PGR031G3178, PGR042G1549, PGR004G2698, PGR004G0690, PGR042G1598, PGR102G0284, PGR078G0001, PGR102G0292, PGR142G3494,
PGR031G0420, PGR142G1748, PGR004G2006, PGR044G2328, PGR119G1451, PGR044G1527, PGR031G1438, PGR142G0201, PGR142G2592, PGR119G2294, PGR142G1814, PGR119G1871

Vesicle trafficking > post-Golgi trafficking > target membrane fusion (64):
PGR031G3441 PGR083G1567 PGR004G0602 PGR142G0534 PGR044G1325 PGR031G1335 PGR083G2182 PGR042G1856 PGR004G1590 PGR083G1333 PGR102G2532 PGR048G0003 PGR142G0760 PGR042G2656 PGR044G0805 PGR004G1438 PGR142G3955 PGR031G3610 PGR142G3961 PGR119G0446 PGR083G2448 PGR042G0484 PGR004G2450 PGR119G1455 PGR102G2785
PGR120G0010 PGR062G0004 PGR119G0635 PGR042G1458 PGR042G2654 PGR044G2538 PGR142G1859 PGR142G2453 PGR004G1135 PGR004G0699 PGR004G0916 PGR102G3074 PGR142G2589 PGR119G1428 PGR049G0011 PGR031G2235 PGR044G0542 PGR044G1719 PGR042G0218 PGR031G0731 PGR083G0504 PGR142G0780 PGR083G2587 PGR142G2272 PGR031G0617
PGR119G0825 PGR044G1448 PGR004G0827 PGR042G2294 PGR031G3904 PGR031G0447 PGR042G2780 PGR083G2701 PGR044G1240 PGR119G0121 PGR142G2561 PGR031G1594 PGR102G2715 PGR142G4023
